Chlorella Ohadii GEM (fayazsoleymani/c_ohadii_GEM): glycolysis IV (plant cytosol)
Organism: Chlorella ohadii
10 reactions and 21 genes.
The model file names no subsystems; reactions are grouped by the subsystem or pathway that their identifiers have in BiGG, VMH, KEGG or MetaCyc, so a group may be only a fragment of its pathway.

1. phosphoglycerate kinase;3-phosphoglycerate kinase (PHOSGLYPHOS-RXN), EC 2.7.2.3
   ATP + 3-phospho-D-glycerate -> 3-phospho-D-glyceroyl phosphate + ADP  (chloroplast)
   Genes: KAI7844575.1 or KAI7841103.1

2. triosephosphate isomerase;D-glyceraldehyde-3-phosphate aldose-ketose-isomerase;triose phosphate isomerase;triose-phosphate isomerase (dRXN_TRIOSEPISOMERIZATION-RXN_CHLOROPLAST)
   D-glyceraldehyde 3-phosphate -> glycerone phosphate  (chloroplast)
   Genes: KAI7844483.1 or KAI7844482.1 or KAI7837786.1

3. fructose-1,6-bisphosphate aldolase;D-fructose-1,6-bisphosphate D-glyceraldehyde-3-phosphate-lyase (glycerone-phosphate-forming);fructose bisphosphate aldolase;fructose-bisphosphate aldolase;D-fructose 1,6-bisphosphate aldolase (F16ALDOLASE-RXN_r), EC 4.1.2.13
   D-glyceraldehyde 3-phosphate + glycerone phosphate -> beta-D-fructose 1,6-bisphosphate  (chloroplast)
   Genes: KAI7838012.1 or KAI7844816.1 or KAI7840764.1 or KAI7838013.1 or KAI7840511.1

4. 6-phosphofructose kinase;6-phosphofructokinase (6PFRUCTPHOS-RXN), EC 2.7.1.11
   ATP [chloroplast] + beta-D-fructofuranose 6-phosphate [chloroplast] + 0.000141032 prot_KAI7844818.1 [0] -> beta-D-fructose 1,6-bisphosphate [chloroplast] + H+ [chloroplast] + ADP [chloroplast]
   Genes: KAI7838960.1

5. triosephosphate isomerase;D-glyceraldehyde-3-phosphate aldose-ketose-isomerase;triose phosphate isomerase;triose-phosphate isomerase_mitochondrion (dRXN_TRIOSEPISOMERIZATION-RXN_MITOCHONDRION)
   D-glyceraldehyde 3-phosphate -> glycerone phosphate  (mitochondrion)
   Genes: KAI7837786.1

6. glyceraldehyde-3-phosphate dehydrogenase;NAD-dependent glyceraldehyde-3-phosphate dehydrogenase;glyceraldehyde 3-phosphate dehydrogenase;NAD+-dependent glyceraldehyde-3-phosphate dehydrogenase (GAPOXNPHOSPHN-RXN_r), EC 1.2.1.12
   3-phospho-D-glyceroyl phosphate + NADH + H+ -> NAD+ + phosphate + D-glyceraldehyde 3-phosphate  (cytoplasm)
   Genes: KAI7835402.1 or KAI7839438.1 or KAI7837751.1 or KAI7835403.1

7. triosephosphate isomerase;D-glyceraldehyde-3-phosphate aldose-ketose-isomerase;triose phosphate isomerase;triose-phosphate isomerase_cytoplasm (dRXN_TRIOSEPISOMERIZATION-RXN_CYTOPLASM)
   D-glyceraldehyde 3-phosphate -> glycerone phosphate  (cytoplasm)
   Genes: KAI7844483.1 or KAI7844482.1

8. phosphoglycerate enolase;phosphopyruvate hydratase (2PGADEHYDRAT-RXN_r), EC 4.2.1.11
   phosphoenolpyruvate + H2O -> 2-phospho-D-glycerate  (cytoplasm)
   Genes: KAI7836164.1

9. 2,3-bisphosphoglycerate-independent phosphoglycerate mutase;2,3-bisphosphoglycerate-dependent phosphoglycerate mutase;cofactor-independent phosphoglycerate mutase (arm_3PGAREARR-RXN), EC 5.4.2.12
   2-phospho-D-glycerate [cytoplasm] -> pmet_3PGAREARR-RXN [0]
   Genes: KAI7842857.1 or KAI7837955.1 or KAI7845742.1

10. diphosphate:fructose-6-phosphate 1-phosphotransferase;diphosphatemdashfructose-6-phosphate 1-phosphotransferase (arm_2.7.1.90-RXN), EC 2.7.1.90
   diphosphate [cytoplasm] + FRUCTOSE-6P [cytoplasm] -> pmet_2.7.1.90-RXN [0]
   Genes: KAI7839309.1 or KAI7839314.1 Closed in the default model.